One subsystem of EMBL GEMs Pseudorhodoplanes sinuspersici RIPI110, a genome-scale metabolic model of Pseudorhodoplanes sinuspersici RIPI110: 4 reactions and 3 genes.
The model file names no subsystems; reactions are grouped by the subsystem or pathway that their identifiers have in BiGG, VMH, KEGG or MetaCyc, so a group may be only a fragment of its pathway.

1. Adenylate kinase (d form)
   DAMP + DATP <-> 2 DADP  (cytosol)
   Genes: WP_086089754.1

2. Adenylate kinase
   CMP + CTP <-> 2 CDP  (cytosol)
   Genes: WP_086089754.1

3. Adenylate kinase
   CTP + DCMP <-> CDP + DCDP  (cytosol)
   Genes: WP_086089754.1

4. Sulfate adenylyltransferase, EC 2.7.7.4
   ATP + H+ + Sulfate -> Adenosine 5'-phosphosulfate + Diphosphate  (cytosol)
   Genes: WP_086090708.1 and WP_086090709.1

Subsystem: Nucleotides